Organism: Hordeum vulgare
Source: MapMan bin assignment (PLAZA 5.0)

Genes assigned to this bin (1):
- Horvu_MOREX_7H01G743900

MapMan bin: Chromatin organisation > post-translational histone modification > histone lysine methylation > JmjC group histone demethylase activities > histone demethylase (KDM5)
Identifier: 12.3.3.8.2
Parent bin: Chromatin organisation > post-translational histone modification > histone lysine methylation > JmjC group histone demethylase activities
